Organism: Pontivivens insulae. Proteins placed by automatic annotation (unreviewed entries).

Sub-pathway: acetoacetate and fumarate from L-phenylalanine
Step 1 of 6: phenylalanine 4-monooxygenase (EC 1.14.16.1). Genes: phhA (POI8812_03408, A0A2R8AFU1)
  (6R)-L-erythro-5,6,7,8-tetrahydrobiopterin + L-phenylalanine + O2 = (4aS,6R)-4a-hydroxy-L-erythro-5,6,7,8-tetrahydrobiopterin + L-tyrosine [RHEA:20273]

Pathway: L-phenylalanine degradation (amino-acid degradation) in Pontivivens insulae.
